# Histidine metabolism - Pseudomonas avellanae
KEGG pathway pavl00340
Organism: Pseudomonas avellanae (Prokaryotes > Bacteria > other Gammaproteobacteria > Pseudomonas)
The steps and any description are KEGG's general ones. This genome's genes are matched to them by orthology.
Class: Metabolism > Amino acid metabolism

## Histidine biosynthesis, PRPP => histidine (module M00026, complete in this genome)
Step 1: 5-Phospho-alpha-D-ribose 1-diphosphate <=> 1-(5-Phospho-D-ribosyl)-ATP. 1-(5-Phospho-D-ribosyl)-ATP + Diphosphate <=> ATP + 5-Phospho-alpha-D-ribose 1-diphosphate (R01071, EC 2.4.2.17). Catalysed by ATP phosphoribosyltransferase: BKM03_23960; ATP phosphoribosyltransferase regulatory subunit: BKM03_25980.
Step 2: 1-(5-Phospho-D-ribosyl)-ATP => Phosphoribosyl-AMP. 1-(5-Phospho-D-ribosyl)-ATP + H2O <=> Phosphoribosyl-AMP + Diphosphate (R04035, EC 3.6.1.31). Catalysed by phosphoribosyl-ATP pyrophosphohydrolase: BKM03_27110.
Step 3: Phosphoribosyl-AMP => 5-(5-Phospho-D-ribosylaminoformimino)-1-(5-phosphoribosyl)-imidazole-4-carboxamide. Phosphoribosyl-AMP + H2O <=> 5-(5-Phospho-D-ribosylaminoformimino)-1-(5-phosphoribosyl)-imidazole-4-carboxamide (R04037, EC 3.5.4.19). Catalysed by phosphoribosyl-AMP cyclohydrolase: BKM03_27105.
Step 4: 5-(5-Phospho-D-ribosylaminoformimino)-1-(5-phosphoribosyl)-imidazole-4-carboxamide <=> N-(5'-Phospho-D-1'-ribulosylformimino)-5-amino-1-(5''-phospho-D-ribosyl)-4-imidazolecarboxamide (R04640, EC 5.3.1.16). Catalysed by phosphoribosylformimino-5-aminoimidazole carboxamide ribotide isomerase: hisA (BKM03_28045).
Step 5: N-(5'-Phospho-D-1'-ribulosylformimino)-5-amino-1-(5''-phospho-D-ribosyl)-4-imidazolecarboxamide => D-erythro-1-(Imidazol-4-yl)glycerol 3-phosphate. N-(5'-Phospho-D-1'-ribulosylformimino)-5-amino-1-(5''-phospho-D-ribosyl)-4-imidazolecarboxamide + L-Glutamine <=> D-erythro-1-(Imidazol-4-yl)glycerol 3-phosphate + 1-(5'-Phosphoribosyl)-5-amino-4-imidazolecarboxamide + L-Glutamate (R04558, EC 4.3.2.10). Catalysed by imidazole glycerol-phosphate synthase subunit HisF: BKM03_28040; imidazole glycerol-phosphate synthase subunit HisH: BKM03_28055.
Step 6: D-erythro-1-(Imidazol-4-yl)glycerol 3-phosphate => 3-(Imidazol-4-yl)-2-oxopropyl phosphate. D-erythro-1-(Imidazol-4-yl)glycerol 3-phosphate <=> 3-(Imidazol-4-yl)-2-oxopropyl phosphate + H2O (R03457, EC 4.2.1.19). Catalysed by imidazoleglycerol-phosphate dehydratase: BKM03_28060.
Step 7: 3-(Imidazol-4-yl)-2-oxopropyl phosphate <=> L-Histidinol phosphate. L-Histidinol phosphate + 2-Oxoglutarate <=> 3-(Imidazol-4-yl)-2-oxopropyl phosphate + L-Glutamate (R03243, EC 2.6.1.9). Catalysed by histidinol-phosphate aminotransferase: BKM03_23950.
Step 8: L-Histidinol phosphate => L-Histidinol. Reaction R03013. No gene is listed for this step.
Step 9: L-Histidinol => L-Histidinal. L-Histidinol + NAD+ <=> L-Histidinal + NADH + H+ (R03012, EC 1.1.1.23). Catalysed by histidinol dehydrogenase: hisD (BKM03_23955).
Step 10: L-Histidinal => L-Histidine. L-Histidinal + H2O + NAD+ <=> L-Histidine + NADH + H+ (R01163, EC 1.1.1.23). Catalysed by histidinol dehydrogenase: hisD.

## Histidine degradation, histidine => N-formiminoglutamate => glutamate (module M00045, complete in this genome)
Step 1: L-Histidine => Urocanate. L-Histidine <=> Urocanate + Ammonia (R01168, EC 4.3.1.3). Catalysed by histidine ammonia-lyase: BKM03_26825, BKM03_27745, hutH (BKM03_27750).
Step 2: Urocanate => 4-Imidazolone-5-propanoate. 4-Imidazolone-5-propanoate <=> Urocanate + H2O (R02914, EC 4.2.1.49). Catalysed by urocanate hydratase: hutU (BKM03_27725).
Step 3: 4-Imidazolone-5-propanoate => N-Formimino-L-glutamate. 4-Imidazolone-5-propanoate + H2O <=> N-Formimino-L-glutamate (R02288, EC 3.5.2.7). Catalysed by imidazolonepropionase: BKM03_27760.
Step 4: N-Formimino-L-glutamate => N-Formyl-L-glutamate. N-Formimino-L-glutamate + H2O <=> N-Formyl-L-glutamate + Ammonia (R02286, EC 3.5.3.13). Catalysed by formimidoylglutamate deiminase: BKM03_27205.
Step 5: N-Formyl-L-glutamate => L-Glutamate. N-Formyl-L-glutamate + H2O <=> Formate + L-Glutamate (R00525, EC 3.5.1.68). Catalysed by N-formylglutamate deformylase: hutG (BKM03_27765).

## Further reactions
  Imidazole-4-acetaldehyde => Imidazole-4-acetate. Imidazole-4-acetaldehyde + NAD+ + H2O <=> Imidazole-4-acetate + NADH + H+ (R04065, EC 1.2.1.3). Catalysed by aldehyde dehydrogenase (NAD+): BKM03_10940, BKM03_20210.
  N-Methylhistamine => Methylimidazole acetaldehyde. N-Methylhistamine + H2O + Oxygen <=> Methylimidazole acetaldehyde + Ammonia + Hydrogen peroxide (R04674, EC 1.4.3.4). Catalysed by monoamine oxidase: BKM03_26705, BKM03_13890.

## Modules complete in this genome
  Histidine biosynthesis, PRPP => histidine (M00026)
  Histidine degradation, histidine => N-formiminoglutamate => glutamate (M00045)
